S-adenosylmethioninamine biosynthesis in Lasiodiplodia theobromae

Class: Amine and polyamine biosynthesis. Proteins placed by automatic annotation (unreviewed entries).

Other members. Genes: SPE2 (DBV05_g3300, A0A5N5DK12)
